External stimuli response > salinity > SOS (Salt Overly Sensitive) signalling pathway > SOS3-SOS2 signalling
Oryza alta, MapMan bin assignment (PLAZA 5.0)

Identifier: 26.6.1.1
Parent bin: External stimuli response > salinity > SOS (Salt Overly Sensitive) signalling pathway
Child terms with annotated genes: External stimuli response > salinity > SOS (Salt Overly Sensitive) signalling pathway > SOS3-SOS2 signalling > calcium-dependent SOS2 activator (SOS3) (4); External stimuli response > salinity > SOS (Salt Overly Sensitive) signalling pathway > SOS3-SOS2 signalling > protein kinase (SOS2) (2); External stimuli response > salinity > SOS (Salt Overly Sensitive) signalling pathway > SOS3-SOS2 signalling > calcium-dependent regulatory protein (SCaBP8/CBL10) (3)

External stimuli response > salinity > SOS (Salt Overly Sensitive) signalling pathway > SOS3-SOS2 signalling > calcium-dependent SOS2 activator (SOS3) (4):
GWHGAZTO017794, GWHGAZTO017795, GWHGAZTO069422, GWHGAZTO069425

External stimuli response > salinity > SOS (Salt Overly Sensitive) signalling pathway > SOS3-SOS2 signalling > protein kinase (SOS2) (2):
GWHGAZTO003243, GWHGAZTO055608

External stimuli response > salinity > SOS (Salt Overly Sensitive) signalling pathway > SOS3-SOS2 signalling > calcium-dependent regulatory protein (SCaBP8/CBL10) (3):
- GWHGAZTO055861
- GWHGAZTO003503
- GWHGAZTO004674
